One subsystem of EMBL GEMs Bacillus acidiceler DSM 18954, a genome-scale metabolic model of Bacillus acidiceler DSM 18954: 7 reactions and 5 genes.
The model file names no subsystems; reactions are grouped by the subsystem or pathway that their identifiers have in BiGG, VMH, KEGG or MetaCyc, so a group may be only a fragment of its pathway.

1. Murein D,D-carboxypeptidase (murein5p3p) (periplasm), EC 3.4.16.4
   H2O + Two linked disacharide pentapeptide and tripeptide murein units (uncrosslinked, middle of chain) -> D-Alanine + Two linked disacharide tetrapeptide and tripeptide murein units (uncrosslinked, middle of chain)  (periplasm)
   Genes: dacB [WP_088011168_1]

2. Murein polymerizing transglycosylase
   2 Undecaprenyl-diphospho-N-acetylmuramoyl-(N-acetylglucosamine)-L-ala-D-glu-meso-2,6-diaminopimeloyl-D-ala-D-ala [cytosol] -> 2 H+ [cytosol] + 2 Undecaprenyl diphosphate [cytosol] + Two linked disacharide pentapeptide murein units (uncrosslinked, middle of chain) [periplasm]
   Genes: B6K90_RS07495 [WP_088012120_1] or B6K90_RS12210 [WP_088013042_1]

3. Murein crosslinking transpeptidase 1A:(A2pm->D-ala) (periplasm)
   Two linked disacharide pentapeptide murein units (uncrosslinked, middle of chain) -> D-Alanine + Two disacharide linked murein units, pentapeptide crosslinked tetrapeptide (A2pm->D-ala) (middle of chain)  (periplasm)
   Genes: B6K90_RS02690 [WP_088010979_1] or WP_088013969.1

4. Murein D,D-carboxypeptidase (murein5px4p) (periplasm), EC 3.4.16.4
   H2O + Two disacharide linked murein units, pentapeptide crosslinked tetrapeptide (A2pm->D-ala) (middle of chain) -> D-Alanine + Two disacharide linked murein units, tetrapeptide corsslinked tetrapeptide (A2pm->D-ala) (middle of chain)  (periplasm)
   Genes: dacB [WP_088011168_1]

5. Murein crosslinking transpeptidase 1B:(A2pm->A2pm) (periplasm)
   Two linked disacharide pentapeptide murein units (uncrosslinked, middle of chain) -> D-Alanyl-D-alanine + Two disacharide linked murein units, pentapeptide corsslinked tripeptide (A2pm->A2pm) (middle of chain)  (periplasm)
   Genes: B6K90_RS02690 [WP_088010979_1]

6. Murein D,D-carboxypeptidase (murein5p5p) (periplasm), EC 3.4.16.4
   H2O + Two linked disacharide pentapeptide murein units (uncrosslinked, middle of chain) -> D-Alanine + Two linked disacharide pentapeptide and tetrapeptide murein units (uncrosslinked, middle of chain)  (periplasm)
   Genes: dacB [WP_088011168_1]

7. Murein D,D-carboxypeptidase (murein5p4p) (periplasm), EC 3.4.16.4
   H2O + Two linked disacharide pentapeptide and tetrapeptide murein units (uncrosslinked, middle of chain) -> D-Alanine + Two linked disacharide tetrapeptide murein units (uncrosslinked, middle of chain)  (periplasm)
   Genes: dacB [WP_088011168_1]

Subsystem: Murein Biosynthesis